# Protein homeostasis > autophagy > phagophore expansion > ATG8-binding cargo receptor activities

Organism: Eragrostis curvula
Source: MapMan bin assignment (PLAZA 5.0)

Protein homeostasis > autophagy > phagophore expansion > ATG8-binding cargo receptor activities > cargo receptor protein (ATI1/2) (4):
EJB05_12880, EJB05_19169, EJB05_47156, EJB05_50147

Protein homeostasis > autophagy > phagophore expansion > ATG8-binding cargo receptor activities > cargo receptor protein (NBR1) (4):
EJB05_21011, EJB05_39117, EJB05_20997, EJB05_39116

Protein homeostasis > autophagy > phagophore expansion > ATG8-binding cargo receptor activities > cargo receptor protein (PUX7/8/9/13) (4):
EJB05_40071, EJB05_42275, EJB05_47832, EJB05_57177

Identifier: 19.3.3.1
Parent bin: Protein homeostasis > autophagy > phagophore expansion
Child terms with annotated genes: Protein homeostasis > autophagy > phagophore expansion > ATG8-binding cargo receptor activities > cargo receptor protein (ATI1/2) (4); Protein homeostasis > autophagy > phagophore expansion > ATG8-binding cargo receptor activities > cargo receptor protein (NBR1) (4); Protein homeostasis > autophagy > phagophore expansion > ATG8-binding cargo receptor activities > cargo receptor protein (PUX7/8/9/13) (4)
